Gut microbiome atlas model msp_1848: Peptidoglycan biosynthesis
Organism: unclassified Desulfovibrio (metagenomic species pangenome msp_1848)
4 reactions.
The model file names no subsystems; reactions are grouped by the subsystem or pathway that their identifiers have in BiGG, VMH, KEGG or MetaCyc, so a group may be only a fragment of its pathway.

- ATP + NH3 + Undecaprenyl-diphospho-N-acetylmuramoyl-(N-acetylglucosamine)-L-alanyl-gamma-D-glutamyl-L-lysyl-D-alanyl-D-alanine -> ADP + Phosphate + H+ + Undecaprenyl-diphospho-N-acetylmuramoyl-(N-acetylglucosamine)-L-alanyl-D-isoglutaminyl-L-lysyl-D-alanyl-D-alanine in the cytosol. Undecaprenyl-diphospho-N-acetylmuramoyl-(N-acetylglucosamine)- (EC 6.3.1.2), no gene assigned.
- H2O + Bactoprenyl diphosphate -> Phosphate + H+ + Undecaprenylphosphate in the cytosol. Undecaprenyl-diphosphate phosphohydrolase (EC 3.6.1.27), no gene assigned.
- Undecaprenylphosphate + UDP-N-acetylmuramoyl-L-alanyl-D-glutamyl-6-carboxy-L-lysyl-D-alanyl- D-alanine <-> UMP + Undecaprenyl-diphospho-N-acetylmuramoyl-L-alanyl-D-glutamyl-meso-2-6-diaminopimeloyl-D-alanyl-D-alanine in the cytosol. UDPMurAc(oyl-L-Ala-D-gamma-Glu-L-Lys-D-Ala-D-Ala):undecaprenyl- (EC 2.7.8.13), no gene assigned.
- UDP-N-acetylglucosamine + Undecaprenyl-diphospho-N-acetylmuramoyl-L-alanyl-D-glutamyl-meso-2-6-diaminopimeloyl-D-alanyl-D-alanine <-> UDP + Undecaprenyl-diphospho-N-acetylmuramoyl--N-acetylglucosamine-L-ala-D-glu-meso-2-6-diaminopimeloyl-D-ala-D-ala in the cytosol. UDP-N-acetylglucosamine-N-acetylmuramyl-(pentapeptide)pyrophosphoryl-undecaprenol N-acetylglucosamine transferase (EC 2.4.1.227), no gene assigned.